A KEGG organism pathway
Organism: Panthera tigris altaica (Amur tiger) (Eukaryotes > Animals > Mammals > Carnivora)
The steps and any description are KEGG's general ones. This genome's genes are matched to them by orthology.

## Interactions and regulation (reference wiring, genes placed by orthology)
  CGA activates LHCGR.
  LHCGR activates GNAS.
  GNAS activates ADCY1 group (ADCY1, ADCY2, ADCY3, ADCY4, ADCY5, ADCY6, ADCY7, ADCY8, ADCY9) and PLA2G4A group (PLA2G4A, PLA2G4B, PLA2G4E, PLA2G4F, PLA2G4D).
  ADCY1 group activates 3',5'-Cyclic AMP.
  3',5'-Cyclic AMP activates PRKACA/PRKACB, PLA2G4A group and 102962890 [ACOT1_2_4]/102963445 [ACOT1_2_4].
  PRKACA/PRKACB indirectly induces expression of STAR, 102966057 [CYP17A] and 102957262 [HSD3B].
  IGF1 activates IGF1R.
  CGA/FSHB activates FSHR.
  FSHR activates GNAS.
  PRKACA/PRKACB indirectly induces expression of 102962141 [CYP19A], HSD17B2/102963188 [AKR1C3] and HSD17B1/HSD17B7.

## Genes
  HSD17B1 (102958840): hydroxysteroid 17-beta dehydrogenase 1 [K00044; EC 1.1.1.62]
  102957262: 3 beta-hydroxysteroid dehydrogenase/Delta 5-->4-isomerase [K00070; EC 1.1.1.145, 5.3.3.1]
  ALOX5 (102973009): arachidonate 5-lipoxygenase [K00461; EC 1.13.11.34]
  102964439: cholesterol side-chain cleavage enzyme, mitochondrial [K00498; EC 1.14.15.6]
  102966057: steroid 17-alpha-hydroxylase/17,20 lyase [K00512; EC 1.14.14.19, 1.14.14.32]
  102962890: acyl-coenzyme A thioesterase 1-like [K01068; EC 3.1.2.2]
  102963445: acyl-coenzyme A thioesterase 2, mitochondrial-like [K01068; EC 3.1.2.2]
  102963188: aldo-keto reductase family 1 member C3 homolog [K04119; EC 1.1.1.51, 1.1.1.188, 1.1.1.213, 1.1.1.357]
  FSHR (102952074): follicle stimulating hormone receptor [K04247]
  LHCGR (102957689): luteinizing hormone/choriogonadotropin receptor [K04248]
  PRKACA (102948983): protein kinase cAMP-activated catalytic subunit alpha [K04345; EC 2.7.11.11]
  PRKACB (102972158): protein kinase cAMP-activated catalytic subunit beta [K04345; EC 2.7.11.11]
  INSR (102967156): insulin receptor [K04527; EC 2.7.10.1]
  GNAS (102964541): GNAS complex locus [K04632]
  IGF1R (102949680): insulin like growth factor 1 receptor [K05087; EC 2.7.10.1]
  FSHB (102970900): follicle stimulating hormone beta subunit [K05250]
  IGF1 (102962543): insulin like growth factor 1 [K05459]
  BMP15 (102970262): bone morphogenetic protein 15 [K05498]
  102966263: cytochrome P450 1A1 [K07408; EC 1.14.14.1]
  102950579: cytochrome P450 1B1 [K07410; EC 1.14.14.1]
  102958105: cytochrome P450 2J2 [K07418; EC 1.14.14.1, 1.14.14.73, 1.14.14.74, 1.14.14.75]
  102962141: aromatase [K07434; EC 1.14.14.14]
  ADCY1 (102961712): adenylate cyclase 1 [K08041; EC 4.6.1.1]
  ADCY2 (102949732): adenylate cyclase 2 [K08042; EC 4.6.1.1]
  ADCY3 (102952000): adenylate cyclase 3 [K08043; EC 4.6.1.1]
  ADCY4 (102965866): adenylate cyclase 4 [K08044; EC 4.6.1.1]
  ADCY5 (102969833): adenylate cyclase 5 [K08045; EC 4.6.1.1]
  ADCY6 (102949044): adenylate cyclase 6 [K08046; EC 4.6.1.1]
  ADCY7 (102972917): adenylate cyclase 7 [K08047; EC 4.6.1.1]
  ADCY8 (102948581): adenylate cyclase 8 [K08048; EC 4.6.1.1]
  ADCY9 (102969003): adenylate cyclase 9 [K08049; EC 4.6.1.1]
  CGA (102954911): glycoprotein hormones, alpha polypeptide [K08522]
  PTGS2 (102948685): prostaglandin-endoperoxide synthase 2 [K11987; EC 1.14.99.1]
  LDLR (102949981): low density lipoprotein receptor [K12473]
  HSD17B2 (102958819): hydroxysteroid 17-beta dehydrogenase 2 [K13368; EC 1.1.1.62, 1.1.1.239]
  HSD17B7 (102968316): hydroxysteroid 17-beta dehydrogenase 7 [K13373; EC 1.1.1.62, 1.1.1.270]
  SCARB1 (102962792): scavenger receptor class B member 1 [K13885]
  PLA2G4A (102948969): phospholipase A2 group IVA [K16342; EC 3.1.1.4]
  PLA2G4B (102959018): phospholipase A2 group IVB [K16342; EC 3.1.1.4]
  PLA2G4E (102959667): phospholipase A2 group IVE [K16342; EC 3.1.1.4]
  PLA2G4F (102959937): phospholipase A2 group IVF [K16342; EC 3.1.1.4]
  PLA2G4D (102964036): phospholipase A2 group IVD [K16342; EC 3.1.1.4]
  BMP6 (102949636): bone morphogenetic protein 6 [K16620]
  STAR (102951054): steroidogenic acute regulatory protein, mitochondrial [K16931]

This pathway is Ovarian steroidogenesis - Panthera tigris altaica (Amur tiger).
KEGG pathway ptg04913
Class: Organismal Systems > Endocrine system
